A KEGG organism pathway
Organism: Pseudomonas psychrophila (Prokaryotes > Bacteria > other Gammaproteobacteria > Pseudomonas)
Derived from the reference map by orthology, which does not show that the pathway is active here.

## Interactions and regulation (reference wiring, genes placed by orthology)
* G5J76_14810 [oprD] activates beta-Lactam antibiotics.
* beta-Lactam antibiotics inhibits G5J76_01345 [mrcA], mrdA, G5J76_06985 [ftsI] and the complex of G5J76_08165 [acrB]/G5J76_12435 [acrB]/G5J76_14750 [acrB] + G5J76_08170 [acrA]/G5J76_12430 [acrA]/G5J76_14755 [acrA] + adeC group (adeC, G5J76_00935 [tolC], G5J76_12425 [oprM], G5J76_12560 [oprM], G5J76_19655 [oprM], G5J76_20045 [oprM], G5J76_22295 [oprM]).
* beta-Lactam antibiotics indirectly activates G5J76_08330 [ampG].
* G5J76_08330 [ampG] indirectly activates nagZ.
* G5J76_10690 [ampC] inhibits beta-Lactam antibiotics.

## Genes
* G5J76_14810: OprD family porin [K18093; EC 3.4.21.-]
* G5J76_08330: AmpG family muropeptide MFS transporter [K08218]
* nagZ (G5J76_10455): beta-N-acetylhexosaminidase [K01207; EC 3.2.1.52]
* G5J76_10690: beta-lactamase [K01467; EC 3.5.2.6]
* G5J76_08170: efflux RND transporter periplasmic adaptor subunit [K03585]
* G5J76_12430: efflux RND transporter periplasmic adaptor subunit [K03585]
* G5J76_14755: efflux RND transporter periplasmic adaptor subunit [K03585]
* G5J76_08165: efflux RND transporter permease subunit [K18138]
* G5J76_12435: efflux RND transporter permease subunit [K18138]
* G5J76_14750: multidrug efflux RND transporter permease subunit [K18138]
* adeC (G5J76_08160): AdeC/AdeK/OprM family multidrug efflux complex outer membrane factor [K18139]
* G5J76_12425: efflux transporter outer membrane subunit [K18139]
* G5J76_12560: efflux transporter outer membrane subunit [K18139]
* G5J76_19655: efflux transporter outer membrane subunit [K18139]
* G5J76_20045: efflux transporter outer membrane subunit [K18139]
* G5J76_22295: efflux transporter outer membrane subunit [K18139]
* G5J76_00935: TolC family outer membrane protein [K12340]
* G5J76_01345: penicillin-binding protein 1A [K05366; EC 2.4.99.28, 3.4.16.4]
* mrdA (G5J76_05885): penicillin-binding protein 2 [K05515; EC 3.4.16.4]
* mrdA (G5J76_16940): penicillin-binding protein 2 [K05515; EC 3.4.16.4]
* G5J76_06985: penicillin-binding protein 2 [K03587; EC 3.4.16.4]

The pathway described above: beta-Lactam resistance - Pseudomonas psychrophila
KEGG pathway ppsh01501
Class: Human Diseases > Drug resistance: antimicrobial
